# Riboflavin metabolism - Microbacterium neungamense
KEGG pathway mnf00740
Organism: Microbacterium neungamense (Prokaryotes > Bacteria > Actinomycetota > Microbacterium)
Derived from the reference map by orthology, which does not show that the pathway is active here.
Class: Metabolism > Metabolism of cofactors and vitamins

Riboflavin biosynthesis, plants and bacteria, GTP => riboflavin/FMN/FAD (module M00125, partly present)
1. GTP => 2,5-Diamino-6-(5-phospho-D-ribosylamino)pyrimidin-4(3H)-one. GTP + 4 H2O <=> Formate + 2,5-Diamino-6-(5-phospho-D-ribosylamino)pyrimidin-4(3H)-one + 2 Orthophosphate (R00425, EC 3.5.4.25). Catalysed by 3,4-dihydroxy 2-butanone 4-phosphate synthase / GTP cyclohydrolase II: ribA (JSY13_03020).
2. 2,5-Diamino-6-(5-phospho-D-ribosylamino)pyrimidin-4(3H)-one => 5-Amino-6-(5'-phosphoribosylamino)uracil. 2,5-Diamino-6-(5-phospho-D-ribosylamino)pyrimidin-4(3H)-one + H2O <=> 5-Amino-6-(5'-phosphoribosylamino)uracil + Ammonia (R03459, EC 3.5.4.26). Catalysed by diaminohydroxyphosphoribosylaminopyrimidine deaminase / 5-amino-6-(5-phosphoribosylamino)uracil reductase: ribD (JSY13_03030).
3. 5-Amino-6-(5'-phosphoribosylamino)uracil => 5-Amino-6-(5'-phospho-D-ribitylamino)uracil. 5-Amino-6-(5'-phospho-D-ribitylamino)uracil + NADP+ <=> 5-Amino-6-(5'-phosphoribosylamino)uracil + NADPH + H+ (R03458, EC 1.1.1.193). Catalysed by diaminohydroxyphosphoribosylaminopyrimidine deaminase / 5-amino-6-(5-phosphoribosylamino)uracil reductase: ribD.
4. 5-Amino-6-(5'-phospho-D-ribitylamino)uracil => 5-Amino-6-(1-D-ribitylamino)uracil. Reaction R07280. No gene is listed for this step.
5. New starting compound: D-Ribulose 5-phosphate => L-3,4-Dihydroxybutan-2-one 4-phosphate. D-Ribulose 5-phosphate <=> L-3,4-Dihydroxybutan-2-one 4-phosphate + Formate (R07281, EC 4.1.99.12). Catalysed by 3,4-dihydroxy 2-butanone 4-phosphate synthase / GTP cyclohydrolase II: ribA.
6. 5-Amino-6-(1-D-ribitylamino)uracil + L-3,4-Dihydroxybutan-2-one 4-phosphate => 6,7-Dimethyl-8-(D-ribityl)lumazine. 5-Amino-6-(1-D-ribitylamino)uracil + L-3,4-Dihydroxybutan-2-one 4-phosphate <=> 6,7-Dimethyl-8-(D-ribityl)lumazine + 2 H2O + Orthophosphate (R04457, EC 2.5.1.78). Catalysed by 6,7-dimethyl-8-ribityllumazine synthase: JSY13_03015.
7. 6,7-Dimethyl-8-(D-ribityl)lumazine => Riboflavin. 2 6,7-Dimethyl-8-(D-ribityl)lumazine <=> Riboflavin + 5-Amino-6-(1-D-ribitylamino)uracil (R00066, EC 2.5.1.9). Catalysed by riboflavin synthase: JSY13_03025.
8. Riboflavin => FMN. ATP + Riboflavin <=> ADP + FMN (R00549, EC 2.7.1.26). Catalysed by riboflavin kinase / FMN adenylyltransferase: JSY13_04680.
9. FMN => FAD. ATP + FMN <=> Diphosphate + FAD (R00161, EC 2.7.7.2). Catalysed by riboflavin kinase / FMN adenylyltransferase: JSY13_04680.

Further reactions
- FMN => Reduced FMN. Reduced FMN + NADP+ <=> FMN + NADPH + H+ (R05706, EC 1.5.1.38). Catalysed by FMN reductase: JSY13_04815.
- Dimethylallyl diphosphate => Dimethylallyl phosphate. Dimethylallyl diphosphate + H2O <=> Dimethylallyl phosphate + Orthophosphate (R12896, EC 3.6.1.-). Catalysed by ADP-ribose diphosphatase: JSY13_04910.
